Propanoate degradation in Kribbella flavida DSM 17836

Class: Organic acid metabolism. Proteins placed by automatic annotation (unreviewed entries).

Member: aconitate hydratase (EC 4.2.1.3). Genes: Kfla_3756 (D2PNZ3)
  citrate = D-threo-isocitrate [RHEA:10336]
Member: 3-isopropylmalate dehydratase (EC 4.2.1.33). Genes: leuC (Kfla_4859, D2Q0S5)
  (2R,3S)-3-isopropylmalate = (2S)-2-isopropylmalate [RHEA:32287]
